L-valine biosynthesis in Tatumella ptyseos ATCC 33301

Class: Amino-acid biosynthesis. Proteins placed by automatic annotation (unreviewed entries).

Sub-pathway: L-valine from pyruvate
Step 1 of 4: acetolactate synthase (EC 2.2.1.6). Genes: ilvI (GTPT_1166, A0A085JJI7), GTPT_1167 (A0A085JJI8), ilvG (GTPT_0686, A0A085JMV1)
  2 pyruvate + H(+) = (2S)-2-acetolactate + CO2 [RHEA:25249]
Step 2 of 4: ketol-acid reductoisomerase (NADP(+)) (EC 1.1.1.86); ketol-acid reductoisomerase [NAD(P)(+)] (EC 1.1.1.383). Genes: ilvC (GTPT_0692, A0A085JMV7)
  (2R)-2,3-dihydroxy-3-methylbutanoate + NADP(+) = (2S)-2-acetolactate + NADPH + H(+) [RHEA:22068]
  (2R,3R)-2,3-dihydroxy-3-methylpentanoate + NADP(+) = (S)-2-ethyl-2-hydroxy-3-oxobutanoate + NADPH + H(+) [RHEA:13493]
Step 3 of 4: dihydroxy-acid dehydratase (EC 4.2.1.9). Genes: ilvD (GTPT_0689, A0A085JMV4)
  (2R)-2,3-dihydroxy-3-methylbutanoate = 3-methyl-2-oxobutanoate + H2O [RHEA:24809]
  (2R,3R)-2,3-dihydroxy-3-methylpentanoate = (S)-3-methyl-2-oxopentanoate + H2O [RHEA:27694]
Step 4 of 4: branched-chain-amino-acid transaminase (EC 2.6.1.42). Genes: ilvE (GTPT_0688, A0A085JMV3)
  L-leucine + 2-oxoglutarate = 4-methyl-2-oxopentanoate + L-glutamate [RHEA:18321]
  L-valine + 2-oxoglutarate = 3-methyl-2-oxobutanoate + L-glutamate [RHEA:24813]
  L-isoleucine + 2-oxoglutarate = (S)-3-methyl-2-oxopentanoate + L-glutamate [RHEA:24801]
